TTLL13
Organism: Homo sapiens
Evidence: text mining, prediction, high-throughput screens or automatic expansion of pathway diagrams; not curated as such by hand
Identifier: A6NNM8
Protein name: Tubulin polyglutamylase TTLL13

Text-mined or predicted regulation:
Transcription factors without a cited paper, each regulates transcription of TTLL13: EGR1, HNF4A, MITF [PAZAR, DoRothEA confidence D]

Intercellular roles and location: intracellular